Glyoxylate Metabolism in Nocardiopsis salina YIM 90010
Subsystem of EMBL GEMs Nocardiopsis salina YIM 90010, a genome-scale metabolic model of Nocardiopsis salina YIM 90010. It holds 3 reactions and 4 genes.
The model file names no subsystems; reactions are grouped by the subsystem or pathway that their identifiers have in BiGG, VMH, KEGG or MetaCyc, so a group may be only a fragment of its pathway.

1. Glyoxalate carboligase (GLXCL), EC 4.1.1.47
   2 Glyoxylate + H+ => 2-Hydroxy-3-oxopropanoate + CO2  (cytosol)
   Genes: WP_026118234.1

2. Glycerate kinase (GLYCK), EC 2.7.1.31
   ATP + (R)-Glycerate => 3-Phospho-D-glycerate + ADP + H+  (cytosol)
   Genes: WP_017612422.1 or WP_040703494.1

3. Glycolate dehydrogenase (NAD) (GLYCLTDx), EC 1.1.1.79
   Glyoxylate + H+ + NADH => Glycolate + NAD+  (cytosol)
   Genes: WP_026118482.1

Genes: WP_026118234.1, WP_017612422.1, WP_040703494.1, WP_026118482.1